ethylene biosynthesis I (plants)

Organism: Zea mays Ky21
Source: MaizeGDB_E2P2_Ky21 E2P2 pathway table (computationally predicted pathway/genome database)

Identifier: ETHYL-PWY
Synonyms: ethene biosynthesis from methionine
Pathway class: Ethene Biosynthesis
Evidence in the reference record: experimental
References: PMID 19947911

Summary (from the reference record of this pathway):
General Information: Bacteria, fungi, and plants produce ethylene. In plants, ethylene is an important hormone that regulates plant growth and development. It is well-known as a fruit-ripening hormone and is biologically active in trace amounts. Ethylene also plays a general role as a growth inhibitor in promoting leaf and flower senescence and abscission. In plants, methionine is the only known precursor of ethylene biosynthesis. Ethylene is synthesized from methionine through intermediates S-adenosyl-methionine (SAM) and aminocyclopropane-carboxylate (ACC). Ethylene synthesis can be induced by environmental stress and other plant growth hormones such as auxin. Its production and action can be inhibited by specific ethylene inhibitors such as silver and high concentration of CO2.

Reactions in order:
1. ATP + L-methionine + H2O => S-adenosyl-L-methionine + phosphate + diphosphate (EC 2.5.1.6; S-ADENMETSYN-RXN)
   enzyme: methionine adenosyltransferase, encoded by Zm00031ab135550, Zm00031ab270190, Zm00031ab345750, Zm00031ab353960, Zm00031ab369210, Zm00031ab434900
2. S-adenosyl-L-methionine => H+ + S-methyl-5'-thioadenosine + 1-aminocyclopropane-1-carboxylate (EC 4.4.1.14; 4.4.1.14-RXN)
   enzyme: 1-aminocyclopropane-1-carboxylate synthase, encoded by Zm00031ab058300, Zm00031ab075900, Zm00031ab125220, Zm00031ab392970, Zm00031ab446240
3. H+ + L-ascorbate + 1-aminocyclopropane-1-carboxylate + dioxygen => 2 H2O + ethene + dehydroascorbate + hydrogen cyanide + CO2 (EC 1.14.17.4; ETHYL-RXN)
   enzyme: aminocyclopropanecarboxylate oxidase, encoded by Zm00031ab094970, Zm00031ab154290, Zm00031ab159000, Zm00031ab200990, Zm00031ab209350, Zm00031ab235290, Zm00031ab246240, Zm00031ab267190, Zm00031ab288130, Zm00031ab327720, Zm00031ab371480, Zm00031ab421160, Zm00031ab435690, Zm00031ab435740, Zm00031ab435760, Zm00031ab435770, Zm00031ab435840, Zm00031ab449870

Genes (29): Zm00031ab135550, Zm00031ab270190, Zm00031ab345750, Zm00031ab353960, Zm00031ab369210, Zm00031ab434900, Zm00031ab058300, Zm00031ab075900, Zm00031ab125220, Zm00031ab392970, Zm00031ab446240, Zm00031ab094970, Zm00031ab154290, Zm00031ab159000, Zm00031ab200990, Zm00031ab209350, Zm00031ab235290, Zm00031ab246240, Zm00031ab267190, Zm00031ab288130, Zm00031ab327720, Zm00031ab371480, Zm00031ab421160, Zm00031ab435690, Zm00031ab435740, Zm00031ab435760, Zm00031ab435770, Zm00031ab435840, Zm00031ab449870
